Vancomycin resistance - Dietzia cinnamea
KEGG pathway dcd01502
Organism: Dietzia cinnamea (Prokaryotes > Bacteria > Actinomycetota > Dietzia)
Genes are placed on KEGG's reference pathway by orthology. The organism may not use every step.
Only part of this genome's gene assignments is listed here.
Class: Human Diseases > Drug resistance: antimicrobial

Vancomycin (VCM) is a glycopeptide antibiotic agent that inhibits the synthesis of peptidolgycan in the production of bacterial cell walls. It is active in most Gram-positive bacteria and acts by binding to the D-Ala-D-Ala C-terminus of pentapeptide, thus blocking the addition of subunits to the peptidoglycan backbone. The resistance to VCM was first described among enterococci in the late 1980s in Europe. Subsequently, vancomycin-resistant enteococci (VRE) have been observed in many countries. The genes encoding resistance are carried on plasmids that can tranfer themselves from cell to cell and on tranponsons that can jump from plamids to the chromosome. Up to now, at least six resistance operon types are characterized, namely VanA, VanB, VanC, VanD, VanE and VanG. The VanA and VanB operons are detected on plasmids or in the chromosome, whereas the rest are found in the chromosome. In addition, Streptomyces, which is non-pathogenic, non-glycopeptide-producing actinomycete, also shows high-level resistance to VCM. In Streptomyces, novel genes (vanK and vanJ) are characterized with no counterparts found in the resistance clusters of pathogenic bacteria. The expression of vancomycin resistance pathway is induced by the VanS-VanR two component system, and D-Ala-D-Lac or D-Ala-D-Ser dipsipeptides are formed in place of D-Ala-D-Ala dipeptide. Thus, VCM cannot bind to pentadepsipeptide[D-Lac] or pentadepsipeptide[D-Ser]. The D-Ala-D-Lac variation shows high levels of resistance to VCM, especially in VanA type, wheras the D-Ala-D-Ser variation shows low levels of resistance. The modified pepidoglycan can interact with cross-linking enzymes (PBPs), thus cell wall is successfully formed.

Genes
  mraY (VYL96_06290): phospho-N-acetylmuramoyl-pentapeptide-transferase [K01000; EC 2.7.8.13]
  alr (VYL96_04265): alanine racemase [K01775; EC 5.1.1.1]
  VYL96_09140: D-alanine--D-alanine ligase family protein [K01921; EC 6.3.2.4]
  murF (VYL96_06285): UDP-N-acetylmuramoyl-tripeptide--D-alanyl-D-alanine ligase [K01929; EC 6.3.2.10]
  murG (VYL96_06305): UDP-N-acetylglucosamine--N-acetylmuramyl-(pentapeptide) pyrophosphoryl-undecaprenol N-acetylglucosamine transferase [K02563; EC 2.4.1.227]
